Terpenoid backbone biosynthesis in Butyrivibrio proteoclasticus B316
Subsystem of AGORA2 Butyrivibrio proteoclasticus B316, a genome-scale metabolic model of Butyrivibrio proteoclasticus B316, version 2.01. It holds 14 reactions and 11 genes.

- Glyceraldehyde 3-phosphate + H+ + Pyruvate => CO2 + 1-deoxy-D-xylulose 5-phosphate in the cytosol. 1-deoxy-D-xylulose 5-phosphate synthase (EC 4.1.3.37), encoded by BPR_RS05050.
- 1-deoxy-D-xylulose 5-phosphate + H+ + NADPH <=> 2-C-methyl-D-erythritol 4-phosphate + NADP+ in the cytosol. 1-deoxy-D-xylulose reductoisomerase, reversible (EC 1.1.1.267), encoded by BPR_RS04915.
- 2-C-methyl-D-erythritol 4-phosphate + CTP + H+ => 4-(cytidine 5-diphospho)-2-C-methyl-D-erythritol + Diphosphate in the cytosol. 2-C-methyl-D-erythritol 4-phosphate cytidylyltransferase (EC 2.7.7.60), encoded by BPR_RS02910 or BPR_RS12760.
- 4-(cytidine 5-diphospho)-2-C-methyl-D-erythritol + ATP => 2-phospho-4-(cytidine 5-diphospho)-2-C-methyl-D-erythritol + ADP + H+ in the cytosol. 4-(cytidine 5-diphospho)-2-C-methyl-D-erythritol kinase (EC 2.7.1.148), encoded by BPR_RS14130.
- 2-phospho-4-(cytidine 5-diphospho)-2-C-methyl-D-erythritol => 2-C-methyl-D-erythritol 2,4-cyclodiphosphate + CMP in the cytosol. 2-C-methyl-D-erythritol 2,4-cyclodiphosphate synthase (EC 4.6.1.12), encoded by BPR_RS09270 or BPR_RS12760.
- 2-C-methyl-D-erythritol 2,4-cyclodiphosphate + NADH => 1-hydroxy-2-methyl-2-(E)-butenyl 4-diphosphate + H2O + NAD+ in the cytosol. 2C-methyl-D-erythritol 2,4 cyclodiphosphate dehydratase (EC 1.17.7.1), encoded by BPR_RS04925.
- 1-hydroxy-2-methyl-2-(E)-butenyl 4-diphosphate + H+ + NADH => Dimethylallyl diphosphate + H2O + NAD+ in the cytosol. 1-hydroxy-2-methyl-2-(E)-butenyl 4-diphosphate reductase (dmpp) (EC 1.17.1.2), encoded by BPR_RS10315 or BPR_RS10320.
- 1-hydroxy-2-methyl-2-(E)-butenyl 4-diphosphate + H+ + NADPH <=> Dimethylallyl diphosphate + H2O + NADP+ in the cytosol. 4-hydroxy-3-methylbut-2-enyl diphosphate reductase (NADP), reversible (EC 1.17.1.2), encoded by BPR_RS10315 or BPR_RS10320.
- 1-hydroxy-2-methyl-2-(E)-butenyl 4-diphosphate + H+ + NADH => H2O + Isopentenyl diphosphate + NAD+ in the cytosol. 1-hydroxy-2-methyl-2-(E)-butenyl 4-diphosphate reductase (ipdp) (EC 1.17.1.2), encoded by BPR_RS10315 or BPR_RS10320.
- 2-trans,6-trans,10-trans-geranylgeranyl diphosphate(3-) + Isopentenyl diphosphate => all-trans-Pentaprenyl diphosphate + Diphosphate in the cytosol. geranylgeranyltranstransferase (EC 2.5.1.81), encoded by BPR_RS05045 or BPR_RS10260.
- Isopentenyl diphosphate + all-trans-Pentaprenyl diphosphate => all-trans-Hexaprenyl diphosphate + Diphosphate in the cytosol. trans-pentaprenyltranstransferase (EC 2.5.1.90), encoded by BPR_RS05045 or BPR_RS10260.
- all-trans-Hexaprenyl diphosphate + Isopentenyl diphosphate => all-trans-Heptaprenyl diphosphate + Diphosphate in the cytosol. trans-hexaprenyltranstransferase (EC 2.5.1.30), encoded by BPR_RS05045 or (BPR_RS10260 and unknown gene).
- all-trans-Heptaprenyl diphosphate + Isopentenyl diphosphate => all-trans-Octaprenyl diphosphate + Diphosphate in the cytosol. all-trans-Heptaprenyltransferase (EC 2.5.1.90), encoded by BPR_RS05045.
- 1-hydroxy-2-methyl-2-(E)-butenyl 4-diphosphate + H+ + NADPH => H2O + Isopentenyl diphosphate + NADP+ in the cytosol. isopentenyl-diphosphateNAD(P)+ oxidoreductase (EC 1.17.1.2), encoded by BPR_RS10320 or BPR_RS10315.

Genes: BPR_RS14130, BPR_RS10315, BPR_RS10320, BPR_RS04915, BPR_RS05050, BPR_RS05045, BPR_RS10260, BPR_RS04925, BPR_RS09270, BPR_RS12760, BPR_RS02910